Organism: Trichoderma guizhouense. Proteins placed by automatic annotation (unreviewed entries).

Member: diacylglycerol O-acyltransferase (EC 2.3.1.20). Genes: A0O28_0053290 (A0A1T3CES0)
  an acyl-CoA + a 1,2-diacyl-sn-glycerol = a triacyl-sn-glycerol + CoA [RHEA:10868]

Pathway: triacylglycerol biosynthesis (glycerolipid metabolism) in Trichoderma guizhouense.
